7-cyano-7-deazaguanine biosynthesis in Candidatus Defluviicoccus seviourii

Class: Purine metabolism. Proteins placed by automatic annotation (unreviewed entries).

Member: 6-carboxytetrahydropterin synthase (EC 4.1.2.50). Genes: DF3PA_80122 (A0A564WHM6)
  7,8-dihydroneopterin 3'-triphosphate + H2O = 6-carboxy-5,6,7,8-tetrahydropterin + triphosphate + acetaldehyde + 2 H(+) [RHEA:27966]
Member: 7-cyano-7-deazaguanine synthase (EC 6.3.4.20). Genes: queC (DF3PA_20175, A0A564WCT6)
  7-carboxy-7-carbaguanine + NH4(+) + 2 ATP = 7-cyano-7-carbaguanine + 2 AMP + 2 diphosphate + 2 H(+) [RHEA:27982]
